Virion - Hepatitis viruses - Chrysemys picta (western painted turtle)
KEGG pathway cpic03272
Organism: Chrysemys picta (western painted turtle) (Eukaryotes > Animals > Reptiles > Testudines)
Derived from the reference map by orthology, which does not show that the pathway is active here.
Class: Genetic Information Processing > Information processing in viruses

[Genes]
  DPP4 (101953968): dipeptidyl peptidase 4 [K01278; EC 3.4.14.5]
  EGFR (101952725): epidermal growth factor receptor isoform X1 [K04361; EC 2.7.10.1]
  101932086: claudin-19-like isoform X1 [K06087]
  CLDN10 (101932727): claudin-10 isoform X1 [K06087]
  CLDN1 (101932841): claudin-1 [K06087]
  CLDN16 (101933111): claudin-16 isoform X1 [K06087]
  101935153: claudin-9 [K06087]
  CLDN14 (101935390): claudin-14 [K06087]
  101935588: claudin-16-like [K06087]
  101935970: claudin-8 [K06087]
  CLDN23 (101936840): claudin-23 [K06087]
  CLDN2 (101938239): claudin-2 [K06087]
  101939304: claudin-16-like isoform X1 [K06087]
  CLDN5 (101939674): claudin-5 [K06087]
  CLDN19 (101939965): claudin-19 isoform X3 [K06087]
  CLDN20 (101941583): claudin-20 [K06087]
  101941891: claudin-34 [K06087]
  101944013: claudin-22 [K06087]
  CLDN7 (101944667): claudin-7 [K06087]
  CLDN15 (101945258): claudin-15 [K06087]
  101945334: claudin-8-like [K06087]
  CLDN11 (101949230): claudin-11 [K06087]
  101951452: claudin-22-like [K06087]
  101951985: claudin-3 [K06087]
  101952250: claudin-4-like [K06087]
  101952512: claudin-4-like [K06087]
  CLDN18 (101952786): claudin-18 [K06087]
  103306299: claudin-1-like [K06087]
  CLDN12 (112058640): claudin-12 [K06087]
  122172141: claudin-34-like [K06087]
  101937217: occludin [K06088]
  OCLN (101940339): occludin [K06088]
  HSPG2 (101931520): basement membrane-specific heparan sulfate proteoglycan core protein isoform X1 [K06255]
  CD9 (101949764): CD9 antigen [K06460]
  101948326: tetraspanin-7-like isoform X1 [K06497]
  CD63 (101952991): CD63 antigen [K06497]
  CD81 (101945078): CD81 antigen [K06508]
  LAMP2 (101933750): lysosome-associated membrane glycoprotein 2 isoform X1 [K06528]
  LAMP1 (101938231): lysosome-associated membrane glycoprotein 1 [K06528]
  EPCAM (101936679): epithelial cell adhesion molecule [K06737]
  TSG101 (101952754): tumor susceptibility gene 101 protein isoform X1 [K12183]
  CHMP4B (101952759): charged multivesicular body protein 4b [K12194]
  VPS4B (101936643): vacuolar protein sorting-associated protein 4B [K12196]
  VPS4A (101950266): vacuolar protein sorting-associated protein 4A [K12196]
  CHMP1A (101938679): charged multivesicular body protein 1a [K12197]
  CHMP1B (101939496): charged multivesicular body protein 1b [K12197]
  PDCD6IP (101937478): programmed cell death 6-interacting protein isoform X1 [K12200]
  LDLR (101932535): low-density lipoprotein receptor isoform X1 [K12473]
  SCARB1 (101936466): scavenger receptor class B member 1 isoform X3 [K13885]
  SLC10A1 (101951634): solute carrier family 10 (sodium/bile acid cotransporter), member 1 [K14341]
  CHMP7 (101945976): charged multivesicular body protein 7 isoform X1 [K15053]
  IST1 (101942167): vacuolar protein sorting-associated protein IST1 [K19476]
  TGOLN2 (101948471): trans-Golgi network integral membrane protein [K27870]
